Organism: Thermoanaerobacterium thermosaccharolyticum DSM 571. Proteins placed by automatic annotation (unreviewed entries).

Sub-pathway: CoA from (R)-pantothenate
Step 1 of 5: pantothenate kinase (EC 2.7.1.33). Genes: coaX (Tthe_0371, D9TRC0)
  (R)-pantothenate + ATP = (R)-4'-phosphopantothenate + ADP + H(+) [RHEA:16373]
Step 3 of 5: phosphopantothenoylcysteine decarboxylase (EC 4.1.1.36); phosphopantothenate--cysteine ligase (CTP) (EC 6.3.2.5). Genes: coaBC (Tthe_1529, D9TNS0)
  N-[(R)-4-phosphopantothenoyl]-L-cysteine + H(+) = (R)-4'-phosphopantetheine + CO2 [RHEA:16793]
  (R)-4'-phosphopantothenate + L-cysteine + CTP = N-[(R)-4-phosphopantothenoyl]-L-cysteine + CMP + diphosphate + H(+) [RHEA:19397]
Step 4 of 5: pantetheine-phosphate adenylyltransferase (EC 2.7.7.3). Genes: coaD (Tthe_1506, D9TNP1)
  (R)-4'-phosphopantetheine + ATP + H(+) = 3'-dephospho-CoA + diphosphate [RHEA:19801]
Step 5 of 5: dephospho-CoA kinase (EC 2.7.1.24). Genes: coaE (Tthe_1102, D9TNL7)
  3'-dephospho-CoA + ATP = ADP + CoA + H(+) [RHEA:18245]

Pathway: coenzyme A biosynthesis (cofactor biosynthesis) in Thermoanaerobacterium thermosaccharolyticum DSM 571.
